FMN biosynthesis in Gavia stellata

Class: Cofactor biosynthesis. Proteins placed by automatic annotation (unreviewed entries).

Other members. Genes: N328_05580 (A0A093HC45)
